Organism: Camelina sativa
Source: PlantRegMap
Method: promoter motif matches that lie in conserved elements or pass the FunTFBS conservation filter

Targets with a functional binding site (FunTFBS) (131):
Csa01g009720, Csa01g012460, Csa01g019870, Csa01g020430, Csa01g020700, Csa01g032430, Csa01g041360, Csa01g041860, Csa02g002390, Csa02g007990, Csa02g011180, Csa02g015970, Csa02g026240, Csa02g037780, Csa02g044960, Csa02g045080, Csa02g058710, Csa03g004930, Csa03g004940, Csa03g017850, Csa03g019820, Csa03g024170, Csa03g029520, Csa03g031830, Csa03g032750,
Csa03g033880, Csa03g033890, Csa03g037360, Csa03g055810, Csa03g055820, Csa04g016940, Csa04g024340, Csa04g039420, Csa04g043100, Csa04g052070, Csa05g017140, Csa05g090100, Csa06g012520, Csa06g021710, Csa06g027850, Csa06g031130, Csa06g031440, Csa06g039590, Csa07g005590, Csa07g013290, Csa07g034360, Csa07g048190, Csa07g051790, Csa08g003110, Csa08g007270,
Csa08g010670, Csa08g015670, Csa08g043030, Csa08g058940, Csa09g034560, Csa09g048580, Csa09g061280, Csa09g061290, Csa09g061700, Csa09g081350, Csa09g086050, Csa09g088010, Csa10g011720, Csa10g025250, Csa10g040000, Csa11g011020, Csa11g011280, Csa11g012560, Csa11g036830, Csa11g036840, Csa11g045100, Csa11g083420, Csa11g083630, Csa12g014010, Csa12g016330,
Csa12g042500, Csa12g042740, Csa13g003060, Csa13g003310, Csa13g006860, Csa13g007510, Csa13g007520, Csa13g014790, Csa13g021080, Csa13g033630, Csa13g047650, Csa13g048050, Csa14g001930, Csa14g020150, Csa14g025570, Csa14g036170, Csa14g037200, Csa14g038410, Csa14g038420, Csa14g043030, Csa15g014780, Csa15g015150, Csa15g023240, Csa15g024320, Csa15g076790,
Csa16g006390, Csa16g035880, Csa16g039180, Csa16g040760, Csa16g043450, Csa16g045510, Csa17g003980, Csa17g019520, Csa17g026160, Csa17g035140, Csa17g039370, Csa17g042500, Csa17g045980, Csa17g045990, Csa17g085700, Csa17g090200, Csa18g022870, Csa19g005450, Csa19g015140, Csa19g015150, Csa19g015510, Csa19g022750, Csa19g024160, Csa19g025180, Csa19g039210,
Csa19g057820, Csa20g017540, Csa20g021680, Csa20g026550, Csa20g026560, Csa20g082070

Regulon: Csa07g050580 targets
